Seed development

Organism: Juglans regia
Source: Plant Reactome R-JRE-9623902; GO: seed development (GO:0048316)

Inferred computationally, by protein orthology, from the curated rice pathway; names of forms and residue numbers follow that pathway's proteins.

Parent pathway: Reproductive structure development
Child pathways:
- Regulatory network of nutrient accumulation
- Regulation of seed size

Genes (sub-pathways included) (216): Jr01_01660, Jr01_07230, Jr01_11650, Jr01_21420, Jr01_32910, Jr01_32920, Jr01_32930, Jr01_32940, Jr01_32950, Jr01_32960, Jr01_32970, Jr02_08450, Jr02_08460, Jr02_12550, Jr02_12560, Jr02_23820, Jr02_23830, Jr02_23840, Jr02_24740, Jr02_24750, Jr02_24760, Jr03_01290, Jr03_14060, Jr03_14080, Jr04_15630, Jr04_17900, Jr04_17910, Jr04_17920, Jr06_00010, Jr06_00020, Jr06_05460, Jr06_05470, Jr06_05480, Jr06_05490, Jr06_11240, Jr06_11250, Jr06_11260, Jr07_09410, Jr07_22310, Jr07_28490, Jr07_31820, Jr07_33930, Jr07_33940, Jr07_34780, Jr07_34790, Jr07_34800, Jr08_06920, Jr08_06930, Jr08_07830, Jr08_12950, Jr08_12960, Jr08_20790, Jr09_11560, Jr09_11570, Jr09_13050, Jr09_13060, Jr10_00820, Jr10_00830, Jr10_00840, Jr10_20680, Jr10_20690, Jr10_23740, Jr10_23750, Jr10_24450, Jr10_24460, Jr10_24780, Jr10_24790, Jr10_24800, Jr11_03710, Jr11_03720, Jr11_10010, Jr11_10020, Jr11_13500, Jr11_20160, Jr11_20170, Jr11_21050, Jr11_22860, Jr11_29730, Jr11_29740, Jr11_29750, Jr12_02600, Jr12_18070, Jr12_18080, Jr12_18910, Jr12_20250, Jr13_11570, Jr13_11580, Jr13_11590, Jr13_27780, Jr13_27790, Jr14_15890, Jr15_00130, Jr15_00140, Jr15_08990, Jr15_09000, Jr15_09010, Jr15_09020, Jr15_09030, Jr15_09040, Jr16_03100, Jr16_03110, Jr16_07940, Jr16_14740, LOC108980163, LOC108980352, LOC108981076, LOC108981084, LOC108981227, LOC108981323, LOC108981756, LOC108982026, LOC108982096, LOC108982894, LOC108983403, LOC108983418, LOC108983530, LOC108983957, LOC108984412, LOC108984657, LOC108985002, LOC108985056, LOC108985965, LOC108986228, LOC108986756, LOC108986919, LOC108987060, LOC108987498, LOC108988028, LOC108988660, LOC108988903, LOC108989214, LOC108989495, LOC108989812, LOC108990113, LOC108990244, LOC108990568, LOC108991257, LOC108991357, LOC108991700, LOC108992149, LOC108992220, LOC108992613, LOC108992643, LOC108993439, LOC108993486, LOC108993543, LOC108993773, LOC108994090, LOC108994795, LOC108995220, LOC108995355, LOC108995508, LOC108996025, LOC108996029, LOC108996645, LOC108997565, LOC108997817, LOC108997972, LOC108998261, LOC108998598, LOC109000359, LOC109000364, LOC109000692, LOC109000742, LOC109001149, LOC109001155, LOC109001305, LOC109001658, LOC109001862, LOC109002550, LOC109002920, LOC109002933, LOC109003095, LOC109003274, LOC109003545, LOC109003961, LOC109004302, LOC109004303, LOC109004396, LOC109004437, LOC109004726, LOC109005507, LOC109005758, LOC109006599, LOC109006912, LOC109007577, LOC109007591, LOC109007686, LOC109007863, LOC109008101, LOC109009219, LOC109010217, LOC109010468, LOC109011079, LOC109011282, LOC109011804, LOC109011946, LOC109012444, LOC109012475, LOC109012573, LOC109013158, LOC109013188, LOC109013454, LOC109015367, LOC109015654, LOC109018985, LOC109019741, LOC109019950, LOC109020067, LOC109020429, LOC109020717, LOC109020737, LOC109020782, LOC109021303, LOC109021324, LOC118349236